# Tryptophan metabolism - Aminobacter aminovorans
KEGG pathway aak00380
Organism: Aminobacter aminovorans (Prokaryotes > Bacteria > Alphaproteobacteria > Aminobacter)
Derived from the reference map by orthology, which does not show that the pathway is active here.
Class: Metabolism > Amino acid metabolism

[Reactions]
- L-Tryptophan => L-Formylkynurenine. L-Tryptophan + Oxygen <=> L-Formylkynurenine (R00678, EC 1.13.11.11). Catalysed by tryptophan 2,3-dioxygenase: AA2016_5747.
- 3-Hydroxy-L-kynurenine => 3-Hydroxyanthranilate. 3-Hydroxy-L-kynurenine + H2O <=> 3-Hydroxyanthranilate + L-Alanine (R02668, EC 3.7.1.3). Catalysed by kynureninase: AA2016_0864, AA2016_5741.
- 3-Hydroxyanthranilate => 2-Amino-3-carboxymuconate semialdehyde. 3-Hydroxyanthranilate + Oxygen <=> 2-Amino-3-carboxymuconate semialdehyde (R02665, EC 1.13.11.6). Catalysed by 3-hydroxyanthranilate 3,4-dioxygenase: AA2016_3977.
- 5-Hydroxy-L-tryptophan => Serotonin. 5-Hydroxy-L-tryptophan <=> Serotonin + CO2 (R02701, EC 4.1.1.28). Catalysed by aromatic-L-amino-acid/L-tryptophan decarboxylase: AA2016_3714.
- L-Tryptophan => Tryptamine. L-Tryptophan <=> Tryptamine + CO2 (R00685, EC 4.1.1.105, 4.1.1.28). Catalysed by aromatic-L-amino-acid/L-tryptophan decarboxylase: AA2016_3714.
- 3-Hydroxyanthranilate => Cinnavalininate. 2 3-Hydroxyanthranilate + 4 Oxygen <=> Cinnavalininate + 2 Superoxide + 2 Hydrogen peroxide + 2 H+ (R02670, EC 1.11.1.21, 1.11.1.6). Catalysed by catalase: AA2016_4410, AA2016_6335; catalase-peroxidase: AA2016_5136.
- Indole-3-acetaldehyde => Indole-3-acetate. Indole-3-acetaldehyde + NAD+ + H2O <=> Indole-3-acetate + NADH + H+ (R02678, EC 1.2.1.3). Catalysed by aldehyde dehydrogenase (NAD+): AA2016_0470, AA2016_1131, AA2016_1866, AA2016_4111, AA2016_5420, AA2016_6178.
- (Indol-3-yl)acetamide => Indole-3-acetate. (Indol-3-yl)acetamide + H2O <=> Indole-3-acetate + Ammonia (R03096, EC 3.5.1.4). Catalysed by amidase: AA2016_0162, AA2016_0339, AA2016_2062.
- 3-Indoleacetonitrile => Indole-3-acetate. 3-Indoleacetonitrile + 2 H2O <=> Indole-3-acetate + Ammonia (R03093, EC 3.5.5.1). Catalysed by nitrilase: AA2016_6003.
- 3-Indoleacetonitrile => (Indol-3-yl)acetamide. (Indol-3-yl)acetamide <=> 3-Indoleacetonitrile + H2O (R04020, EC 4.2.1.84). Catalysed by nitrile hydratase subunit alpha: AA2016_2873; nitrile hydratase subunit beta: AA2016_2874.
- L-Formylkynurenine => Formylanthranilate. L-Formylkynurenine + H2O <=> Formylanthranilate + L-Alanine (R03936, EC 3.7.1.3). Catalysed by kynureninase: AA2016_0864, AA2016_5741.
- L-Kynurenine => Anthranilate. L-Kynurenine + H2O <=> Anthranilate + L-Alanine (R00987, EC 3.7.1.3). Catalysed by kynureninase: AA2016_0864, AA2016_5741.
- 3-Hydroxykynurenamine => 4,8-Dihydroxyquinoline. 3-Hydroxykynurenamine + Oxygen <=> 4,8-Dihydroxyquinoline + Ammonia + Hydrogen peroxide (R04907, EC 1.4.3.4). Catalysed by monoamine oxidase: AA2016_0835, AA2016_3062.
- 2-Oxoadipate => Glutaryl-CoA. 2-Oxoadipate + CoA + NAD+ <=> Glutaryl-CoA + CO2 + NADH + H+ (R01933, EC 1.2.1.-). Catalysed by dihydrolipoyl dehydrogenase: AA2016_0977, AA2016_1692, AA2016_2627, AA2016_3784, AA2016_6105; 2-oxoglutarate dehydrogenase E2 component (dihydrolipoamide succinyltransferase): AA2016_0971.
- Glutaryl-CoA => Crotonoyl-CoA. Glutaryl-CoA + Electron-transferring flavoprotein <=> Crotonoyl-CoA + Reduced electron-transferring flavoprotein + CO2 (R02488, EC 1.3.8.6). Catalysed by glutaryl-CoA dehydrogenase: AA2016_4180.
- Crotonoyl-CoA => (S)-3-Hydroxybutanoyl-CoA. (S)-3-Hydroxybutanoyl-CoA <=> Crotonoyl-CoA + H2O (R03026, EC 4.2.1.17). Catalysed by enoyl-CoA hydratase: AA2016_5504; 3-hydroxyacyl-CoA dehydrogenase / enoyl-CoA hydratase / 3-hydroxybutyryl-CoA epimerase: AA2016_5324.
- (S)-3-Hydroxybutanoyl-CoA => Acetoacetyl-CoA. (S)-3-Hydroxybutanoyl-CoA + NAD+ <=> Acetoacetyl-CoA + NADH + H+ (R01975, EC 1.1.1.35). Catalysed by 3-hydroxyacyl-CoA dehydrogenase / enoyl-CoA hydratase / 3-hydroxybutyryl-CoA epimerase: AA2016_5324.
- Acetoacetyl-CoA => Acetyl-CoA. 2 Acetyl-CoA <=> CoA + Acetoacetyl-CoA (R00238, EC 2.3.1.9). Catalysed by acetyl-CoA C-acetyltransferase: AA2016_1358, AA2016_1497, AA2016_4724, AA2016_4785, AA2016_5325, AA2016_6395.
- 2-Aminomuconate => gamma-Oxalocrotonate. 2-Aminomuconate + H2O <=> gamma-Oxalocrotonate + Ammonia (R03887, EC 3.5.99.5). Catalysed by 2-aminomuconate deaminase: AA2016_1095.
- 5-Hydroxykynurenine => 5-Hydroxykynurenamine. 5-Hydroxykynurenamine + CO2 <=> 5-Hydroxykynurenine (R04909, EC 4.1.1.28). Catalysed by aromatic-L-amino-acid/L-tryptophan decarboxylase: AA2016_3714.
- 5-Hydroxykynurenamine => 4,6-Dihydroxyquinoline. 5-Hydroxykynurenamine + H2O + Oxygen <=> 4,6-Dihydroxyquinoline + Ammonia + Hydrogen peroxide + H2O (R04908, EC 1.4.3.4). Catalysed by monoamine oxidase: AA2016_0835, AA2016_3062.
- Serotonin => 5-Hydroxyindoleacetaldehyde. Serotonin + H2O + Oxygen <=> 5-Hydroxyindoleacetaldehyde + Ammonia + Hydrogen peroxide (R02908, EC 1.4.3.4). Catalysed by monoamine oxidase: AA2016_0835, AA2016_3062.
- 5-Hydroxyindoleacetaldehyde => 5-Hydroxyindoleacetate. 5-Hydroxyindoleacetaldehyde + NAD+ + H2O <=> 5-Hydroxyindoleacetate + H+ + NADH (R04903, EC 1.2.1.3). Catalysed by aldehyde dehydrogenase (NAD+): AA2016_0470, AA2016_1131, AA2016_1866, AA2016_4111, AA2016_5420, AA2016_6178.
- Tryptamine => Indole-3-acetaldehyde. Tryptamine + H2O + Oxygen <=> Indole-3-acetaldehyde + Ammonia + Hydrogen peroxide (R02173, EC 1.4.3.4). Catalysed by monoamine oxidase: AA2016_0835, AA2016_3062.
